Pyruvate oxidation in Halotalea alkalilenta IHB B 13600

Genome GCF_001648175.1 (Gammaproteobacteria); 2 of 10 orthologous groups present.

- AceF, Pyruvate/2-oxoglutarate dehydrogenase complex, dihydrolipoamide acyltransferase (E2) component (COG0508; EC 2.3.1.12): A5892_RS06745 (WP_223302811.1, 405 aa), A5892_RS14305 (WP_064123370.1, 513 aa), A5892_RS16085 (WP_064123645.1, 661 aa)
  N(6)-[(R)-dihydrolipoyl]-L-lysyl-[protein] + acetyl-CoA = N(6)-[(R)-S(8)-acetyldihydrolipoyl]-L-lysyl-[protein] + CoA
- AceE, Pyruvate dehydrogenase complex, dehydrogenase (E1) component (COG2609; EC 1.2.4.1): A5892_RS16090 (WP_064123646.1, 893 aa)
  N(6)-[(R)-lipoyl]-L-lysyl-[protein] + pyruvate + H(+) = N(6)-[(R)-S(8)-acetyldihydrolipoyl]-L-lysyl-[protein] + CO2
Not found in this genome: AcoB (COG0022), PorA (COG0674), PorB (COG1013), PorG (COG1014), AcoA (COG1071), PorD (COG1144), PflD (COG1882), PDC1 (COG3961)
